Arginine and proline metabolism in Novosphingobium fuchskuhlense FNE08 7
Subsystem of EMBL GEMs Novosphingobium fuchskuhlense FNE08 7, a genome-scale metabolic model of Novosphingobium fuchskuhlense FNE08 7. It holds 29 reactions and 29 genes.
The model file names no subsystems; reactions are grouped by the subsystem or pathway that their identifiers have in BiGG, VMH, KEGG or MetaCyc, so a group may be only a fragment of its pathway.

reaction | equation | compartment | EC | gene rule | PMID
Acetylornithine deacetylase | N2-Acetyl-L-ornithine + H2O => Acetate + Ornithine | cytosol | 3.5.1.16 | WP_067906624.1 or WP_067908034.1 | -
Ornithine carbamoyltransferase | Carbamoyl phosphate + Ornithine <=> L-Citrulline + H+ + Phosphate | cytosol | 2.1.3.3 | WP_067906169.1 | -
Argininosuccinate synthase | L-Aspartate + ATP + L-Citrulline => AMP + N(omega)-(L-Arginino)succinate + H+ + Diphosphate | cytosol | 6.3.4.5 | WP_067908657.1 | -
Argininosuccinate lyase | N(omega)-(L-Arginino)succinate <=> L-Arginine + Fumarate | cytosol | 4.3.2.1 | WP_067907576.1 | -
Arginine succinyltransferase | L-Arginine + Succinyl-CoA => Coenzyme A + H+ + N2-Succinyl-L-arginine | cytosol | 2.3.1.109 | WP_067908031.1 | -
Succinylarginine dihydrolase | 2 H+ + 2 H2O + N2-Succinyl-L-arginine => CO2 + 2 Ammonium + N2-Succinyl-L-ornithine | cytosol | 3.5.3.23 | WP_067906170.1 or WP_067909644.1 | -
Succinylornithine transaminase | 2-Oxoglutarate + N2-Succinyl-L-ornithine => L-Glutamate + N2-Succinyl-L-glutamate 5-semialdehyde | cytosol | 2.6.1.81 | WP_067906170.1 or WP_067909644.1 | -
N-acetylglutamate synthase | Acetyl-CoA + L-Glutamate => N-Acetyl-L-glutamate + Coenzyme A + H+ | cytosol | 2.3.1.1 | WP_067911374.1 | -
Acetylglutamate kinase | N-Acetyl-L-glutamate + ATP => N-Acetyl-L-glutamyl 5-phosphate + ADP | cytosol | 2.7.2.8 | WP_067906309.1 | -
N-acetyl-g-glutamyl-phosphate reductase | N-Acetyl-L-glutamate 5-semialdehyde + Nicotinamide adenine dinucleotide phosphate + Phosphate <=> N-Acetyl-L-glutamyl 5-phosphate + H+ + Nicotinamide adenine dinucleotide phosphate - reduced | cytosol | 1.2.1.38 | WP_067912871.1 | -
Acetylornithine transaminase | N2-Acetyl-L-ornithine + 2-Oxoglutarate <=> N-Acetyl-L-glutamate 5-semialdehyde + L-Glutamate | cytosol | 2.6.1.11 | WP_067906170.1 or WP_067912688.1 | -
N-acetylornithine deacetylase | N-Acetyl-L-glutamate 5-semialdehyde + H2O => Acetate + L-Glutamate 5-semialdehyde | cytosol | - | WP_067906624.1 or WP_067908034.1 | -
L-glutamate 5-semialdehyde dehydratase (spontaneous) | L-Glutamate 5-semialdehyde => 1-Pyrroline-5-carboxylate + H+ + H2O | cytosol | - | none (spontaneous) | -
1-pyrroline-5-carboxylate dehydrogenase | 1-Pyrroline-5-carboxylate + 2 H2O + Nicotinamide adenine dinucleotide => L-Glutamate + H+ + Nicotinamide adenine dinucleotide - reduced | cytosol | 1.5.1.12 | WP_067912680.1 | -
Glutamate 5-kinase | ATP + L-Glutamate => ADP + L-Glutamate 5-phosphate | cytosol | 2.7.2.11 | WP_067912964.1 | -
Glutamate-5-semialdehyde dehydrogenase | L-Glutamate 5-phosphate + H+ + Nicotinamide adenine dinucleotide phosphate - reduced => L-Glutamate 5-semialdehyde + Nicotinamide adenine dinucleotide phosphate + Phosphate | cytosol | 1.2.1.41 | WP_067906491.1 | -
Pyrroline-5-carboxylate reductase | 1-Pyrroline-5-carboxylate + 2 H+ + Nicotinamide adenine dinucleotide phosphate - reduced => Nicotinamide adenine dinucleotide phosphate + L-Proline | cytosol | 1.5.1.2 | WP_067912952.1 | -
Proline dehydrogenase | Flavin adenine dinucleotide oxidized + L-Proline => 1-Pyrroline-5-carboxylate + Flavin adenine dinucleotide reduced + H+ | cytosol | 1.5.99.8 | WP_067912680.1 | -
Succinylglutamic semialdehyde dehydrogenase | H2O + Nicotinamide adenine dinucleotide + N2-Succinyl-L-glutamate 5-semialdehyde => 2 H+ + Nicotinamide adenine dinucleotide - reduced + N2-Succinyl-L-glutamate | cytosol | 1.2.1.71 | WP_067908196.1 | -
Succinylglutamate desuccinylase | H2O + N2-Succinyl-L-glutamate => L-Glutamate + Succinate | cytosol | 3.5.1.96 | - | -
Ornithine Decarboxylase | H+ + Ornithine => CO2 + Putrescine | cytosol | 4.1.1.17 | WP_067910885.1 | -
Putrescine Transaminase | 2-Oxoglutarate + Putrescine => 4-Aminobutanal + L-Glutamate | cytosol | 2.6.1.82 | - | -
Aminobutyraldehyde dehydrogenase | 4-Aminobutanal + H2O + Nicotinamide adenine dinucleotide => 4-Aminobutanoate + 2 H+ + Nicotinamide adenine dinucleotide - reduced | cytosol | 1.2.1.3 | WP_067907935.1 or WP_067908690.1 | -
4-aminobutyrate transaminase | 4-Aminobutanoate + 2-Oxoglutarate => L-Glutamate + Succinic semialdehyde | cytosol | 2.6.1.19 | WP_067911729.1 or WP_067912688.1 | -
Succinate-semialdehyde dehydrogenase (NAD) | H2O + Nicotinamide adenine dinucleotide + Succinic semialdehyde => 2 H+ + Nicotinamide adenine dinucleotide - reduced + Succinate | cytosol | 1.2.1.24 | WP_067907935.1 or WP_082697952.1 | -
Succinate-semialdehyde dehydrogenase (NADP) | H2O + Nicotinamide adenine dinucleotide phosphate + Succinic semialdehyde => 2 H+ + Nicotinamide adenine dinucleotide phosphate - reduced + Succinate | cytosol | 1.2.1.79 | WP_067907935.1 or WP_067907978.1 or WP_067912849.1 or WP_082697952.1 | -
Ornithine transaminase | 2-Oxoglutarate + Ornithine => L-Glutamate + L-Glutamate 5-semialdehyde | cytosol | 2.6.1.13 | WP_067906170.1 | -
Aminopeptidase (pro-gly) | H2O + L-Prolinylglycine => Glycine + L-Proline | cytosol | - | WP_067906540.1 or WP_067908045.1 or WP_067912865.1 | -
Carbamoyl-phosphate synthase (glutamine-hydrolysing) | 2 ATP + L-Glutamine + H2O + Bicarbonate => 2 ADP + Carbamoyl phosphate + L-Glutamate + 2 H+ + Phosphate | cytosol | 6.3.5.5 | WP_067908987.1 or WP_067908993.1 or (WP_067908987.1 and WP_067908993.1) | -